Pathway: Base excision repair - Halohasta litchfieldiae
KEGG pathway hae03410
Organism: Halohasta litchfieldiae (Prokaryotes > Archaea > Methanobacteriota > Halohasta)
The steps and any description are KEGG's general ones. This genome's genes are matched to them by orthology.
Only part of this genome's gene assignments is listed here.
Class: Genetic Information Processing > Replication and repair

Genes:
halTADL_2345: endonuclease IV [K01151; EC 3.1.21.2]
halTADL_0008: DNA-3-methyladenine glycosylase II [K01247; EC 3.2.2.21]
halTADL_1886: DNA ligase (NAD+) [K01972; EC 6.5.1.2]
halTADL_0699: A/G-specific DNA-adenine glycosylase [K03575; EC 3.2.2.31]
halTADL_2699: N-glycosylase/DNA lyase [K03660; EC 3.2.2.-, 4.2.99.18]
halTADL_0157: flap endonuclease 1 [K04799; EC 3.1.-.-]
halTADL_1713: proliferating cell nuclear antigen [K04802]
halTADL_1817: RecJ-like exonuclease [K07462; EC 3.1.-.-]
halTADL_0962: DNA-(apurinic or apyrimidinic site) lyase/endonuclease III [K10773; EC 3.2.2.-, 4.2.99.18]
halTADL_1668: endonuclease-3 [K10773; EC 3.2.2.-, 4.2.99.18]
halTADL_0396: uracil-DNA glycosylase family 4 [K21929; EC 3.2.2.27]
halTADL_2083: DNA polymerase [K21929; EC 3.2.2.27]
halTADL_3463: uracil-DNA glycosylase family 4 [K21929; EC 3.2.2.27]
